Pathway: Leishmaniasis - Bos javanicus (banteng)
KEGG pathway bjv05140
Organism: Bos javanicus (banteng) (Eukaryotes > Animals > Mammals > Artiodactyla)
Derived from the reference map by orthology, which does not show that the pathway is active here.
Only part of this genome's gene assignments is listed here.
Class: Human Diseases > Infectious disease: parasitic

## Interactions and regulation (reference wiring, genes placed by orthology)
Key: -> activation, -| inhibition, => induced expression, =| repressed expression, --- binding, -+- dissociation, ..> indirect effect, -/- lost interaction, ... state change.
TLR2 -> MYD88
TLR2 -> NOS2 (indirect effect)
MYD88 -> IRAK4
IRAK4 -> TRAF6/133256875 [TRAF6]
TRAF6/133256875 [TRAF6] -> the complex of TAB1/TAB2 + MAP3K7
the complex of TAB1/TAB2 + MAP3K7 -> NFKBIB/NFKBIA (phosphorylation, indirect effect)
NFKBIB/NFKBIA -+- NFKB1/RELA
NFKB1/RELA => IL1B; IL12A/IL12B; TNF
NOS2 -> Nitric oxide
C3 --- ITGAM/ITGB2
ITGAM/ITGB2 -> PTGS2 (indirect effect)
PTGS2 -> Prostaglandin E2
TGFB2/TGFB3 -| NOS2 (indirect effect)
FCGR1A/133237855 [FCGR3] -> MAPK14 group (MAPK14, MAPK13, MAPK12, MAPK11); PTGS2 (indirect effect)
MAPK14 group => NOS2; IL12A/IL12B
N-Acylsphingosine -| PRKCB
N-Acylsphingosine -| MAPK1/MAPK3 (indirect effect)
PRKCB -> NCF2
PRKCB -> MAPK1/MAPK3 (phosphorylation)
NCF2 -+- the complex of CYBB + 133230095 [CYBA]
MAPK1/MAPK3 -> ELK1; JUN (phosphorylation)
ELK1 => FOS
IFNG --- the complex of IFNGR1 + IFNGR2
the complex of IFNGR1 + IFNGR2 --- JAK1/JAK2
the complex of IFNGR1 + IFNGR2 => MARCKSL1 (indirect effect)
JAK1/JAK2 -> STAT1 (phosphorylation)
STAT1 => NOS2; IL12A/IL12B

## Genes
NFKB1 (133249306): nuclear factor NF-kappa-B p105 subunit [K02580]
NFKBIB (133230560): NF-kappa-B inhibitor beta [K02581]
TNF (133236889): tumor necrosis factor superfamily, member 2 [K03156]
TRAF6 (133226980): TNF receptor-associated factor 6 [K03175; EC 2.3.2.27]
133256875: TNF receptor-associated factor 6 [K03175; EC 2.3.2.27]
C3 (133250787): complement component 3 [K03990]
MAPK1 (133229177): mitogen-activated protein kinase 1/3 [K04371; EC 2.7.11.24]
MAPK3 (133238450): mitogen-activated protein kinase 1/3 [K04371; EC 2.7.11.24]
ELK1 (133243260): ETS domain-containing protein Elk-1 [K04375]
FOS (133254987): proto-oncogene protein c-fos [K04379]
TAB1 (133248402): TAK1-binding protein 1 [K04403]
TAB2 (133254141): TAK1-binding protein 2 [K04404]
MAP3K7 (133253948): mitogen-activated protein kinase kinase kinase 7 [K04427; EC 2.7.11.25]
MAPK14 (133236154): p38 MAP kinase [K04441; EC 2.7.11.24]
MAPK13 (133236156): p38 MAP kinase [K04441; EC 2.7.11.24]
MAPK12 (133248575): p38 MAP kinase [K04441; EC 2.7.11.24]
MAPK11 (133248576): p38 MAP kinase [K04441; EC 2.7.11.24]
JAK2 (133252625): Janus kinase 2 [K04447; EC 2.7.10.2]
JUN (133244514): transcription factor AP-1 [K04448]
IL1B (133257086): interleukin 1 beta [K04519]
IFNG (133247575): interferon gamma [K04687]
MYD88 (133235061): myeloid differentiation primary response protein MyD88 [K04729]
IRAK4 (133247508): interleukin-1 receptor-associated kinase 4 [K04733; EC 2.7.11.1]
NFKBIA (133233948): NF-kappa-B inhibitor alpha [K04734]
RELA (133241457): transcription factor p65 [K04735]
IFNGR1 (133254079): interferon gamma receptor 1 [K05132]
IFNGR2 (133245968): interferon gamma receptor 2 [K05133]
IL12A (133247901): interleukin 12A [K05406]
IL12B (133251573): interleukin 12B [K05425]
ITGB1 (133259024): integrin beta 1 [K05719]
ITGAM (133238534): integrin alpha M [K06461]
133237855: low affinity immunoglobulin gamma Fc receptor III [K06463]
ITGB2 (133251210): integrin beta 2 [K06464]
ITGA4 (133257651): integrin alpha 4 [K06483]
FCGR1A (133242139): high affinity immunoglobulin gamma Fc receptor I [K06498]
133230095: cytochrome b-245, alpha polypeptide [K08009]
NCF2 (133228082): neutrophil cytosolic factor 2 [K08010]
TLR2 (133228496): toll-like receptor 2 [K10159]
JAK1 (133244473): Janus kinase 1 [K11217; EC 2.7.10.2]
STAT1 (133261771): signal transducer and activator of transcription 1 [K11220]
PTGS2 (133228103): prostaglandin-endoperoxide synthase 2 [K11987; EC 1.14.99.1]
NOS2 (133231844): nitric-oxide synthase, inducible [K13241; EC 1.14.13.39]
TGFB2 (133227587): transforming growth factor beta-2 [K13376]
TGFB3 (133254999): transforming growth factor beta-3 [K13377]
MARCKSL1 (133231179): MARCKS-related protein [K13536]
PRKCB (133238399): classical protein kinase C beta type [K19662; EC 2.7.11.13]
CYBB (133243489): NADPH oxidase 2 [K21421; EC 1.-.-.-]
